Lipoic acid metabolism - Methanosphaera sp. ISO3-F5
KEGG pathway meis00785
Organism: Methanosphaera sp. ISO3-F5 (Prokaryotes > Archaea > Methanobacteriota > Methanosphaera)
Genes are placed on KEGG's reference pathway by orthology. The organism may not use every step.
Class: Metabolism > Metabolism of cofactors and vitamins

Reactions
* Enzyme N6-(dihydrolipoyl)lysine <=> Enzyme N6-(lipoyl)lysine. Enzyme N6-(dihydrolipoyl)lysine + NAD+ <=> Enzyme N6-(lipoyl)lysine + NADH + H+ (R07618, EC 1.8.1.4). Catalysed by dihydrolipoyl dehydrogenase: PXD04_02245.
* Dihydrolipoylprotein <=> Lipoylprotein. Dihydrolipoylprotein + NAD+ <=> Lipoylprotein + NADH + H+ (R03815, EC 1.8.1.4). Catalysed by dihydrolipoyl dehydrogenase: PXD04_02245.

Modules complete in this genome
* Pyruvate oxidation, pyruvate => acetyl-CoA (M00307)
